Oxidative phosphorylation in Streptomyces chromofuscus

Class: Energy metabolism. Proteins placed by automatic annotation (unreviewed entries).

Member: cytochrome-c oxidase (EC 7.1.1.9). Genes: ctaD (IPT68_10130, A0A7M2TG46)
  4 Fe(II)-[cytochrome c] + O2 + 8 H(+)(in) = 4 Fe(III)-[cytochrome c] + 2 H2O + 4 H(+)(out) [RHEA:11436]
